# Lipid metabolism > fatty acid biosynthesis > endoplasmic reticulum-localized fatty acid elongase (FAE) system > fatty acid elongation complex > condensing enzyme activities > condensing enzyme (ELO)

Organism: Brachypodium distachyon
Source: MapMan bin assignment (PLAZA 5.0)

Genes assigned to this bin (2):
- LOC100832915 (elongation of fatty acids protein 3-like)
- LOC104584344 (elongation of fatty acids protein 3-like)

Identifier: 5.1.6.1.4.2
Parent bin: Lipid metabolism > fatty acid biosynthesis > endoplasmic reticulum-localized fatty acid elongase (FAE) system > fatty acid elongation complex > condensing enzyme activities
